L-histidine biosynthesis in Fulvivirga imtechensis AK7

Class: Amino-acid biosynthesis. Proteins placed by automatic annotation (unreviewed entries).

Sub-pathway: L-histidine from 5-phospho-alpha-D-ribose 1-diphosphate
Step 1 of 9: ATP phosphoribosyltransferase (EC 2.4.2.17). Genes: hisG (C900_03327, L8JUC5)
  1-(5-phospho-beta-D-ribosyl)-ATP + diphosphate = 5-phospho-alpha-D-ribose 1-diphosphate + ATP [RHEA:18473]
Step 3 of 9: phosphoribosyl-AMP cyclohydrolase (EC 3.5.4.19); phosphoribosyl-ATP diphosphatase (EC 3.6.1.31). Genes: hisI (C900_03320, L8JPX3)
  1-(5-phospho-beta-D-ribosyl)-5'-AMP + H2O = 1-(5-phospho-beta-D-ribosyl)-5-[(5-phospho-beta-D-ribosylamino)methylideneamino]imidazole-4-carboxamide [RHEA:20049]
  1-(5-phospho-beta-D-ribosyl)-ATP + H2O = 1-(5-phospho-beta-D-ribosyl)-5'-AMP + diphosphate + H(+) [RHEA:22828]
Step 4 of 9: 1-(5-phosphoribosyl)-5-[(5-phosphoribosylamino)methylideneamino]imidazole-4-carboxamide isomerase (EC 5.3.1.16). Genes: hisA (C900_03322, L8JUB8), hisA (C900_00804, L8JXD4)
  1-(5-phospho-beta-D-ribosyl)-5-[(5-phospho-beta-D-ribosylamino)methylideneamino]imidazole-4-carboxamide = 5-[(5-phospho-1-deoxy-D-ribulos-1-ylimino)methylamino]-1-(5-phospho-beta-D-ribosyl)imidazole-4-carboxamide [RHEA:15469]
Step 5 of 9: imidazole glycerol-phosphate synthase (EC 4.3.2.10). Genes: hisF (C900_03321, L8JPK0)
  5-[(5-phospho-1-deoxy-D-ribulos-1-ylimino)methylamino]-1-(5-phospho-beta-D-ribosyl)imidazole-4-carboxamide + L-glutamine = D-erythro-1-(imidazol-4-yl)glycerol 3-phosphate + 5-amino-1-(5-phospho-beta-D-ribosyl)imidazole-4-carboxamide + L-glutamate + H(+) [RHEA:24793]
Step 5 of 9: imidazole glycerol-phosphate synthase (EC 4.3.2.10); glutaminase (EC 3.5.1.2). Genes: hisH (C900_03323, L8JRR8)
  5-[(5-phospho-1-deoxy-D-ribulos-1-ylimino)methylamino]-1-(5-phospho-beta-D-ribosyl)imidazole-4-carboxamide + L-glutamine = D-erythro-1-(imidazol-4-yl)glycerol 3-phosphate + 5-amino-1-(5-phospho-beta-D-ribosyl)imidazole-4-carboxamide + L-glutamate + H(+) [RHEA:24793]
  L-glutamine + H2O = L-glutamate + NH4(+) [RHEA:15889]
Step 6 of 9: imidazoleglycerol-phosphate dehydratase (EC 4.2.1.19); histidinol-phosphatase (EC 3.1.3.15). Genes: hisB (C900_03324, L8JTP1)
  D-erythro-1-(imidazol-4-yl)glycerol 3-phosphate = 3-(imidazol-4-yl)-2-oxopropyl phosphate + H2O [RHEA:11040]
  L-histidinol phosphate + H2O = L-histidinol + phosphate [RHEA:14465]
Step 7 of 9: histidinol-phosphate transaminase (EC 2.6.1.9). Genes: hisC (C900_03325, L8JPX8)
  L-histidinol phosphate + 2-oxoglutarate = 3-(imidazol-4-yl)-2-oxopropyl phosphate + L-glutamate [RHEA:23744]
Step 9 of 9: histidinol dehydrogenase (EC 1.1.1.23). Genes: hisD (C900_03326, L8JPK3)
  L-histidinol + 2 NAD(+) + H2O = L-histidine + 2 NADH + 3 H(+) [RHEA:20641]
